7-cyano-7-deazaguanine biosynthesis in Shimazuella alba

Class: Purine metabolism. Proteins placed by automatic annotation (unreviewed entries).

Member: 6-carboxytetrahydropterin synthase (EC 4.1.2.50). Genes: GSM42_09150 (A0A6I4VTP6)
  7,8-dihydroneopterin 3'-triphosphate + H2O = 6-carboxy-5,6,7,8-tetrahydropterin + triphosphate + acetaldehyde + 2 H(+) [RHEA:27966]
Member: 7-carboxy-7-deazaguanine synthase (EC 4.3.99.3). Genes: queE (GSM42_09160, A0A6I4VS96)
  6-carboxy-5,6,7,8-tetrahydropterin + H(+) = 7-carboxy-7-carbaguanine + NH4(+) [RHEA:27974]
Member: 7-cyano-7-deazaguanine synthase (EC 6.3.4.20). Genes: queC (GSM42_09155, A0A6I4W0S4)
  7-carboxy-7-carbaguanine + NH4(+) + 2 ATP = 7-cyano-7-carbaguanine + 2 AMP + 2 diphosphate + 2 H(+) [RHEA:27982]
